Organism: Sorghum bicolor
Source: MapMan bin assignment (PLAZA 5.0)

Genes assigned to this bin (11):
LOC110433368, LOC8063060, LOC8076517, LOC8083974, LOC8062515, LOC110431683, LOC8061558, LOC8058510, LOC8069711, LOC8077115, LOC110436350

MapMan bin: Protein modification > phosphorylation > CAMK protein kinase superfamily > SNF1-related protein kinase (SnRK2)
Identifier: 18.4.5.2
Parent bin: Protein modification > phosphorylation > CAMK protein kinase superfamily
